Organism: Actinidia chinensis
Source: MapMan bin assignment (PLAZA 5.0)

Genes assigned to this bin (15):
Actinidia37585 Actinidia39959 Actinidia07319 Actinidia23730 Actinidia39958 Actinidia01466 Actinidia35471 Actinidia09491 Actinidia14595 Actinidia15667 Actinidia40260 Actinidia11398 Actinidia35956 Actinidia21948 Actinidia18624

MapMan bin: Vesicle trafficking > post-Golgi trafficking > target membrane fusion > membrane fusion complexes > R-type SNARE longin components > VAMP7-group component
Identifier: 22.3.5.1.5.1
Parent bin: Vesicle trafficking > post-Golgi trafficking > target membrane fusion > membrane fusion complexes > R-type SNARE longin components
